Paxx
Organism: Rattus norvegicus (translated from human by orthology)
Identifier: A0A0G2QC22

Regulation collected from pathway and interaction resources:
- A0A0G2JSI8 regulates transcription of Paxx [HTRIdb; PMID 20610535]
- Binding partners, no direction known: Paxx [DIP, HINT, IntAct; PMID 25574025, 25670504, 37256950]